Organism: Carpinus fangiana
Source: MapMan bin assignment (PLAZA 5.0)

Genes assigned to this bin (1):
- Cfa013938

MapMan bin: Photosynthesis > photophosphorylation > photosystem II > repair and reassembly cycle > assembly factor (LQY1)
Identifier: 1.1.1.4.9
Parent bin: Photosynthesis > photophosphorylation > photosystem II > repair and reassembly cycle
